MapMan bin: Cellular respiration > oxidative phosphorylation > alternative NAD(P)H dehydrogenase activities > type-II NAD(P)H dehydrogenase activities
Species: Musa acuminata
Database: MapMan bin assignment (PLAZA 5.0)
Identifier: 2.4.2.1
Parent bin: Cellular respiration > oxidative phosphorylation > alternative NAD(P)H dehydrogenase activities
Child terms with annotated genes: Cellular respiration > oxidative phosphorylation > alternative NAD(P)H dehydrogenase activities > type-II NAD(P)H dehydrogenase activities > NAD(P)H dehydrogenase (NDA) (3); Cellular respiration > oxidative phosphorylation > alternative NAD(P)H dehydrogenase activities > type-II NAD(P)H dehydrogenase activities > NAD(P)H dehydrogenase (NDB) (3); Cellular respiration > oxidative phosphorylation > alternative NAD(P)H dehydrogenase activities > type-II NAD(P)H dehydrogenase activities > NAD(P)H dehydrogenase (NDC) (1)

Cellular respiration > oxidative phosphorylation > alternative NAD(P)H dehydrogenase activities > type-II NAD(P)H dehydrogenase activities > NAD(P)H dehydrogenase (NDA) (3):
Ma05_g30790, Ma06_g01210, Ma07_g00070

Cellular respiration > oxidative phosphorylation > alternative NAD(P)H dehydrogenase activities > type-II NAD(P)H dehydrogenase activities > NAD(P)H dehydrogenase (NDB) (3):
Ma02_g03110, Ma03_g24110, Ma04_g40160

Cellular respiration > oxidative phosphorylation > alternative NAD(P)H dehydrogenase activities > type-II NAD(P)H dehydrogenase activities > NAD(P)H dehydrogenase (NDC) (1):
Ma06_g05780
